FMN biosynthesis in Amycolatopsis alkalitolerans

Class: Cofactor biosynthesis. Proteins placed by automatic annotation (unreviewed entries).

Sub-pathway: FMN from riboflavin (ATP route)
Step 1 of 1: riboflavin kinase (EC 2.7.1.26); FAD synthase (EC 2.7.7.2). Genes: FG385_24435 (A0A5C4LWL0)
  riboflavin + ATP = FMN + ADP + H(+) [RHEA:14357]
  FMN + ATP + H(+) = FAD + diphosphate [RHEA:17237]
